XMP biosynthesis via de novo pathway in Gallibacterium salpingitidis

Class: Purine metabolism. Proteins placed by automatic annotation (unreviewed entries).

Sub-pathway: XMP from IMP
Step 1 of 1: IMP dehydrogenase (EC 1.1.1.205). Genes: guaB (QS62_07600, A0A1A7Q3M7)
  IMP + NAD(+) + H2O = XMP + NADH + H(+) [RHEA:11708]
